MapMan bin: RNA processing > pre-mRNA splicing > U12-type-intron-specific minor spliceosome > U11 small nuclear ribonucleoprotein particle (snRNP) > protein factor (U11-59K)
Species: Physcomitrium patens
Database: MapMan bin assignment (PLAZA 5.0)
Identifier: 16.2.4.1.3
Parent bin: RNA processing > pre-mRNA splicing > U12-type-intron-specific minor spliceosome > U11 small nuclear ribonucleoprotein particle (snRNP)

Genes assigned to this bin (1):
- LOC112281540 (U11/U12 small nuclear ribonucleoprotein 59 kDa protein)
